Organism: Paracoccus tegillarcae. Proteins placed by automatic annotation (unreviewed entries).

Other members. Genes: acpP (CUV01_15145, A0A2K9EHU6)

Pathway: KDO(2)-lipid A biosynthesis (glycolipid biosynthesis) in Paracoccus tegillarcae.
